Glycolysis / Gluconeogenesis in Thermonema rossianum DSM 10300
Subsystem of EMBL GEMs Thermonema rossianum DSM 10300, a genome-scale metabolic model of Thermonema rossianum DSM 10300. It holds 17 reactions and 17 genes.
The model file names no subsystems; reactions are grouped by the subsystem or pathway that their identifiers have in BiGG, VMH, KEGG or MetaCyc, so a group may be only a fragment of its pathway.

1. Enolase (ENO), EC 4.2.1.11
   D-Glycerate 2-phosphate ⇌ H2O + Phosphoenolpyruvate  (cytosol)
   Genes: WP_038028656.1

2. Pyruvate kinase (PYK), EC 2.7.1.40
   ADP + H+ + Phosphoenolpyruvate → ATP + Pyruvate  (cytosol)
   Genes: WP_038029321.1 or WP_038032150.1

3. L-lactate dehydrogenase (LDH_L), EC 1.1.1.27
   L-Lactate + NAD+ ⇌ H+ + NADH + Pyruvate  (cytosol)

4. Glycine-cleavage complex (GCCc), EC 1.8.1.4
   NAD+ + Dihydrolipolprotein → H+ + NADH + Lipoylprotein  (cytosol)
   Genes: WP_038029711.1

5. PEPCK re (PEPCK_re), EC 4.1.1.32
   GTP + Oxaloacetate → CO2 + GDP + Phosphoenolpyruvate  (cytosol)
   Genes: WP_038030449.1

6. Glucose-6-phosphate isomerase (PGI), EC 5.3.1.9
   D-Glucose 6-phosphate ⇌ D-Fructose 6-phosphate  (cytosol)

7. Phosphofructokinase (PFK), EC 2.7.1.11
   ATP + D-Fructose 6-phosphate → ADP + D-Fructose 1,6-bisphosphate + H+  (cytosol)
   Genes: WP_038031281.1

8. Fructose-bisphosphate aldolase (FBA), EC 4.1.2.13
   D-Fructose 1,6-bisphosphate ⇌ Dihydroxyacetone phosphate + Glyceraldehyde 3-phosphate  (cytosol)
   Genes: WP_038031319.1

9. Triose-phosphate isomerase (TPI), EC 5.3.1.1
   Dihydroxyacetone phosphate ⇌ Glyceraldehyde 3-phosphate  (cytosol)
   Genes: WP_038031048.1 or WP_038031490.1

10. Glyceraldehyde-3-phosphate dehydrogenase (GAPD), EC 1.2.1.59
   Glyceraldehyde 3-phosphate + NAD+ + Phosphate ⇌ 3-Phospho-D-glyceroyl phosphate + H+ + NADH  (cytosol)
   Genes: WP_038032837.1

11. Glyceraldehyde-3-phosphate dehydrogenase (NAD(P)+) (phosphorylating) (GAPDi_nadp), EC 1.2.1.59
   3-Phospho-D-glyceroyl phosphate + H+ + NADPH → Glyceraldehyde 3-phosphate + NADP+ + Phosphate  (cytosol)
   Genes: WP_038032837.1

12. Phosphoglycerate kinase (PGK), EC 2.7.2.3
   3-Phospho-D-glycerate + ATP ⇌ 3-Phospho-D-glyceroyl phosphate + ADP  (cytosol)
   Genes: WP_038031490.1

13. Fructose-bisphosphatase (FBP), EC 3.1.3.11
   D-Fructose 1,6-bisphosphate + H2O → D-Fructose 6-phosphate + Phosphate  (cytosol)
   Genes: WP_038029144.1

14. Phosphoglycerate mutase (PGM), EC 5.4.2.12
   D-Glycerate 2-phosphate ⇌ 3-Phospho-D-glycerate  (cytosol)
   Genes: WP_038028293.1 or WP_051633178.1 or WP_051633346.1 or WP_084147227.1

15. Glycogen phosphorylase (GLCP)
   Glycogen + Phosphate → D-Glucose 1-phosphate  (cytosol)

16. Glucose-1-phosphate adenylyltransferase (GLGC), EC 2.7.7.27
   ATP + D-Glucose 1-phosphate + H+ → ADPglucose + Diphosphate  (cytosol)

17. Glycogen synthase (ADPGlc) (GLCS1), EC 2.4.1.21
   ADPglucose → ADP + Glycogen + H+  (cytosol)
   Genes: WP_038028977.1 or WP_051632972.1

Genes: WP_038028656.1, WP_038031319.1, WP_038029144.1, WP_038032837.1, WP_038029711.1, WP_038028977.1, WP_051632972.1, WP_038030449.1, WP_038031281.1, WP_038031490.1, WP_038028293.1, WP_051633178.1, WP_051633346.1, WP_084147227.1, WP_038029321.1, WP_038032150.1, WP_038031048.1